Mitochondrial fatty acid beta-oxidation in Anabarilius grahami

Class: Lipid metabolism. Proteins placed by automatic annotation (unreviewed entries).

Member: medium-chain acyl-CoA dehydrogenase (EC 1.3.8.7). Genes: DPX16_18364 (A0A3N0YEG7)
  hexanoyl-CoA + oxidized [electron-transfer flavoprotein] + H(+) = (2E)-hexenoyl-CoA + reduced [electron-transfer flavoprotein] [RHEA:43464]
  oxidized [electron-transfer flavoprotein] + hexadecanoyl-CoA + H(+) = (2E)-hexadecenoyl-CoA + reduced [electron-transfer flavoprotein] [RHEA:43448]
  tetradecanoyl-CoA + oxidized [electron-transfer flavoprotein] + H(+) = (2E)-tetradecenoyl-CoA + reduced [electron-transfer flavoprotein] [RHEA:47316]
  dodecanoyl-CoA + oxidized [electron-transfer flavoprotein] + H(+) = (2E)-dodecenoyl-CoA + reduced [electron-transfer flavoprotein] [RHEA:47296]
  a medium-chain 2,3-saturated fatty acyl-CoA + oxidized [electron-transfer flavoprotein] + H(+) = a medium-chain (2E)-enoyl-CoA + reduced [electron-transfer flavoprotein] [RHEA:14477]
  pentanoyl-CoA + oxidized [electron-transfer flavoprotein] + H(+) = (2E)-pentenoyl-CoA + reduced [electron-transfer flavoprotein] [RHEA:43456]
  decanoyl-CoA + oxidized [electron-transfer flavoprotein] + H(+) = (2E)-decenoyl-CoA + reduced [electron-transfer flavoprotein] [RHEA:48176]
  octanoyl-CoA + oxidized [electron-transfer flavoprotein] + H(+) = (2E)-octenoyl-CoA + reduced [electron-transfer flavoprotein] [RHEA:48180]
